MapMan bin: Phytohormone action > gibberellin > transport > multi-functional transporter (NPF3.1)
Species: Beta vulgaris subsp. vulgaris
Database: MapMan bin assignment (MapMan store resource 534)
Identifier: 11.6.4.1
Parent bin: Phytohormone action > gibberellin > transport

Genes assigned to this bin (1):
- bv6_142080_zhow
